Pyruvate metabolism - Halorussus vallis
KEGG pathway haxy00620
Organism: Halorussus vallis (Prokaryotes > Archaea > Methanobacteriota > Halorussus)
Derived from the reference map by orthology, which does not show that the pathway is active here.
Class: Metabolism > Carbohydrate metabolism

[Pyruvate oxidation, pyruvate => acetyl-CoA (module M00307, complete in this genome)]
Step 1: Pyruvate + Thiamin diphosphate => 2-(alpha-Hydroxyethyl)thiamine diphosphate. Pyruvate + Thiamin diphosphate <=> 2-(alpha-Hydroxyethyl)thiamine diphosphate + CO2 (R00014, EC 1.2.4.1). Catalysed by pyruvate dehydrogenase E1 component subunit alpha: pdhA (NGM07_00570), NGM07_06675, pdhA (NGM07_12135), pdhA (NGM07_21310), NGM07_21745; pyruvate dehydrogenase E1 component subunit beta: NGM07_12140, NGM07_21315, NGM07_21740.
Step 2: 2-(alpha-Hydroxyethyl)thiamine diphosphate + Enzyme N6-(lipoyl)lysine <=> [Dihydrolipoyllysine-residue acetyltransferase] S-acetyldihydrolipoyllysine + Thiamin diphosphate (R03270, EC 1.2.4.1). Catalysed by pyruvate dehydrogenase E1 component subunit alpha: pdhA, NGM07_06675, NGM07_21745; pyruvate dehydrogenase E1 component subunit beta: NGM07_12140, NGM07_21315, NGM07_21740.
Step 3: [Dihydrolipoyllysine-residue acetyltransferase] S-acetyldihydrolipoyllysine <=> Acetyl-CoA + Enzyme N6-(dihydrolipoyl)lysine. Acetyl-CoA + Enzyme N6-(dihydrolipoyl)lysine <=> CoA + [Dihydrolipoyllysine-residue acetyltransferase] S-acetyldihydrolipoyllysine (R02569, EC 2.3.1.12). Catalysed by pyruvate dehydrogenase E2 component (dihydrolipoyllysine-residue acetyltransferase): NGM07_12145.
- Alternative to steps 1-3: Pyruvate => Acetyl-CoA. Pyruvate + CoA + NAD+ <=> Acetyl-CoA + CO2 + NADH + H+ (R00209, EC 1.2.1.104). Catalysed by pyruvate dehydrogenase E1 component subunit alpha: pdhA, NGM07_06675, NGM07_21745; pyruvate dehydrogenase E1 component subunit beta: NGM07_12140, NGM07_21315, NGM07_21740; dihydrolipoyl dehydrogenase: lpdA (NGM07_12165); pyruvate dehydrogenase E2 component (dihydrolipoyllysine-residue acetyltransferase): NGM07_12145. Alternatively: 2 Reduced ferredoxin + Acetyl-CoA + CO2 + 2 H+ <=> 2 Oxidized ferredoxin + Pyruvate + CoA (R01196, EC 1.2.7.1, 1.2.7.11). Catalysed by pyruvate ferredoxin oxidoreductase alpha subunit: NGM07_00755; pyruvate ferredoxin oxidoreductase beta subunit: NGM07_00760; 2-oxoglutarate/2-oxoacid ferredoxin oxidoreductase subunit alpha: NGM07_16975; 2-oxoglutarate/2-oxoacid ferredoxin oxidoreductase subunit beta: NGM07_16970.
Step 4: Enzyme N6-(dihydrolipoyl)lysine <=> Enzyme N6-(lipoyl)lysine. Enzyme N6-(dihydrolipoyl)lysine + NAD+ <=> Enzyme N6-(lipoyl)lysine + NADH + H+ (R07618, EC 1.8.1.4). Catalysed by dihydrolipoyl dehydrogenase: lpdA.

[CAM (Crassulacean acid metabolism), dark (module M00168, complete in this genome)]
Step 1: Phosphoenolpyruvate + CO2 => Oxaloacetate. Orthophosphate + Oxaloacetate <=> H2O + Phosphoenolpyruvate + CO2 (R00345, EC 4.1.1.31). Catalysed by phosphoenolpyruvate carboxylase: ppc (NGM07_06340).
Step 2: Oxaloacetate <=> (S)-Malate. (S)-Malate + NAD+ <=> Oxaloacetate + NADH + H+ (R00342, EC 1.1.1.37). Catalysed by malate dehydrogenase: NGM07_11915, NGM07_14160.

[Further reactions]
- (S)-Malate <=> Pyruvate + CO2. (S)-Malate + NADP+ <=> Pyruvate + CO2 + NADPH + H+ (R00216, EC 1.1.1.40). Catalysed by malate dehydrogenase (oxaloacetate-decarboxylating)(NADP+): NGM07_06580.
- Pyruvate <=> Phosphoenolpyruvate. ATP + Pyruvate + H2O <=> AMP + Phosphoenolpyruvate + Orthophosphate (R00199, EC 2.7.9.2). Catalysed by pyruvate, water dikinase: ppsA (NGM07_17230).
- Phosphoenolpyruvate => Pyruvate. ATP + Pyruvate <=> ADP + Phosphoenolpyruvate (R00200, EC 2.7.1.40). Catalysed by pyruvate kinase: pyk (NGM07_17135).
- Acetyl phosphate => Acetate. Acetyl phosphate + H2O <=> Acetate + Orthophosphate (R00317, EC 3.6.1.7). Catalysed by acylphosphatase: NGM07_05020.
- Acetate <=> Acetyl-CoA. ATP + Acetate + CoA <=> ADP + Acetyl-CoA + Orthophosphate (R00229, EC 6.2.1.13). Catalysed by acetate---CoA ligase (ADP-forming) subunit beta: NGM07_21705; acetate---CoA ligase (ADP-forming): NGM07_02225, NGM07_21700.
- Acetate <=> Acetyl adenylate. ATP + Acetate <=> Diphosphate + Acetyl adenylate (R00316, EC 6.2.1.1). Catalysed by acetyl-CoA synthetase: NGM07_02040, NGM07_03790, NGM07_04005, NGM07_14430, NGM07_17445, acs (NGM07_19515).
- Acetyl adenylate <=> Acetyl-CoA. Acetyl adenylate + CoA <=> AMP + Acetyl-CoA (R00236, EC 6.2.1.1). Catalysed by acetyl-CoA synthetase: NGM07_02040, NGM07_03790, NGM07_04005, NGM07_14430, NGM07_17445, acs.
- Acetyl-CoA => Acetoacetyl-CoA. 2 Acetyl-CoA <=> CoA + Acetoacetyl-CoA (R00238, EC 2.3.1.9). Catalysed by acetyl-CoA C-acetyltransferase: NGM07_02075, NGM07_03585, NGM07_12705, NGM07_22815, NGM07_03800.
- Acetyl-CoA => Malonyl-CoA. ATP + Acetyl-CoA + HCO3- <=> ADP + Orthophosphate + Malonyl-CoA (R00742, EC 6.4.1.2). Catalysed by acetyl-CoA/propionyl-CoA/long-chain acyl-CoA carboxylase, biotin carboxylase, biotin carboxyl carrier protein: NGM07_05305.
- Acetyl-CoA => alpha-Isopropylmalate. alpha-Isopropylmalate + CoA <=> Acetyl-CoA + 3-Methyl-2-oxobutanoic acid + H2O (R01213, EC 2.3.3.13). Catalysed by 2-isopropylmalate synthase: NGM07_02660.
- (R)-Lactate => Pyruvate. (R)-Lactate + 2 Ferricytochrome c <=> Pyruvate + 2 Ferrocytochrome c + 2 H+ (R00197, EC 1.1.2.4). Catalysed by D-lactate dehydrogenase (cytochrome): NGM07_23160.
- Oxaloacetate <=> Phosphoenolpyruvate. ATP + Oxaloacetate <=> ADP + Phosphoenolpyruvate + CO2 (R00341, EC 4.1.1.49). Catalysed by phosphoenolpyruvate carboxykinase (ATP): NGM07_07610.
- Phosphoenolpyruvate => Pyruvate. Nucleoside triphosphate + Pyruvate <=> NDP + Phosphoenolpyruvate (R02320, EC 2.7.1.40). Catalysed by pyruvate kinase: pyk.
- (S)-Malate <=> Fumarate. (S)-Malate <=> Fumarate + H2O (R01082, EC 4.2.1.2). Catalysed by fumarate hydratase, class II: NGM07_01125.
- (S)-Lactate => Acetate. (S)-Lactate + Oxygen <=> Acetate + CO2 + H2O (R00319, EC 1.13.12.4). Catalysed by lactate 2-monooxygenase: NGM07_01250.
- Acetaldehyde <=> Acetate. Acetaldehyde + NAD+ + H2O <=> Acetate + NADH + H+ (R00710, EC 1.2.1.3). Catalysed by aldehyde dehydrogenase (NAD+): NGM07_02830, NGM07_09865, NGM07_20185, NGM07_21650, NGM07_21730, NGM07_22515.
- Ethanol <=> Acetaldehyde. Ethanol + NAD+ <=> Acetaldehyde + NADH + H+ (R00754, EC 1.1.1.1). Catalysed by alcohol dehydrogenase: NGM07_22155.
- Methylglyoxal => Pyruvate. Methylglyoxal + NAD+ + H2O <=> Pyruvate + NADH + H+ (R00203, EC 1.2.1.22). Catalysed by lactaldehyde dehydrogenase / glycolaldehyde dehydrogenase: aldA (NGM07_08745).
- (S)-Lactaldehyde => (S)-Lactate. (S)-Lactaldehyde + NAD+ + H2O <=> (S)-Lactate + NADH + H+ (R01446, EC 1.2.1.22). Catalysed by lactaldehyde dehydrogenase / glycolaldehyde dehydrogenase: aldA.
- (R)-S-Lactoylglutathione <=> Methylglyoxal. (R)-S-Lactoylglutathione <=> Glutathione + Methylglyoxal (R02530, EC 4.4.1.5). Catalysed by lactoylglutathione lyase: NGM07_00870, NGM07_18365.

[Modules complete in this genome]
- CAM (Crassulacean acid metabolism), dark (M00168)
- Pyruvate oxidation, pyruvate => acetyl-CoA (M00307)
